# RNA processing > RNA modification > tRNA methylation > TRM9-TRM112 tRNA uridine-methyltransferase complex > component TRM9

Organism: Asparagus officinalis
Source: MapMan bin assignment (PLAZA 5.0)

Genes assigned to this bin (1):
- evm.TU.AsparagusV1_03.160.V1.1

Identifier: 16.5.7.4.1
Parent bin: RNA processing > RNA modification > tRNA methylation > TRM9-TRM112 tRNA uridine-methyltransferase complex
